Organism: Durio zibethinus
Source: MapMan bin assignment (PLAZA 5.0)

Genes assigned to this bin (43):
Duzib041G0173, Duzib052G0729, Duzib068G0969, Duzib084G0797, Duzib090G0001, Duzib093G0389, Duzib106G1823, Duzib106G2079, Duzib116G0956, Duzib132G0038, Duzib132G0317, Duzib132G0583, Duzib132G0789, Duzib138G1210, Duzib147G1452, Duzib151G1048, Duzib160G0467, Duzib168G0622, Duzib177G0693, Duzib187G1775, Duzib192G0139, Duzib192G0816, Duzib192G0990, Duzib205G0445, Duzib205G0655,
Duzib205G1029, Duzib205G1494, Duzib205G2013, Duzib235G0253, Duzib235G0785, Duzib248G0066, Duzib248G0215, Duzib248G1425, Duzib248G1463, Duzib248G1550, Duzib251G0866, Duzib264G0233, Duzib264G0407, Duzib264G0781, Duzib268G0658, Duzib268G1237, Duzib268G1683, Duzib268G1809

MapMan bin: Enzyme classification > EC_1 oxidoreductases > EC_1.3 oxidoreductase acting on CH-CH group of donor
Identifier: 50.1.3
Parent bin: Enzyme classification > EC_1 oxidoreductases
